Polypeptide chain elongation in Pseudomonas caspiana

Class: Protein biosynthesis. Proteins placed by automatic annotation (unreviewed entries).

Other members. Genes: efp (AUC60_18630, A0A1Y3P475)
